A KEGG organism pathway
Organism: Phascolarctobacterium faecium (Prokaryotes > Bacteria > other Bacillota > Phascolarctobacterium)
The steps and any description are KEGG's general ones. This genome's genes are matched to them by orthology.

Reaction sequence 1
Step 1: L-Aspartate => 4-Phospho-L-aspartate. ATP + L-Aspartate <=> ADP + 4-Phospho-L-aspartate (R00480, EC 2.7.2.4). Catalysed by aspartate kinase: lysC_1 (PFJ30894_01692), lysC_2 (PFJ30894_01840).
Step 2: 4-Phospho-L-aspartate => L-Aspartate 4-semialdehyde. L-Aspartate 4-semialdehyde + Orthophosphate + NADP+ <=> 4-Phospho-L-aspartate + NADPH + H+ (R02291, EC 1.2.1.11). Catalysed by aspartate-semialdehyde dehydrogenase: asd (PFJ30894_01693).
Step 3: L-Aspartate 4-semialdehyde => (2S,4S)-4-Hydroxy-2,3,4,5-tetrahydrodipicolinate. L-Aspartate 4-semialdehyde + Pyruvate <=> (2S,4S)-4-Hydroxy-2,3,4,5-tetrahydrodipicolinate + H2O (R10147, EC 4.3.3.7). Catalysed by 4-hydroxy-tetrahydrodipicolinate synthase: dapA (PFJ30894_01691).
Step 4: (2S,4S)-4-Hydroxy-2,3,4,5-tetrahydrodipicolinate => 2,3,4,5-Tetrahydrodipicolinate. 2,3,4,5-Tetrahydrodipicolinate + NAD+ + H2O <=> (2S,4S)-4-Hydroxy-2,3,4,5-tetrahydrodipicolinate + NADH + H+ (R04198, EC 1.17.1.8). Catalysed by 4-hydroxy-tetrahydrodipicolinate reductase: dapB (PFJ30894_01694). Alternatively: 2,3,4,5-Tetrahydrodipicolinate + NADP+ + H2O <=> (2S,4S)-4-Hydroxy-2,3,4,5-tetrahydrodipicolinate + NADPH + H+ (R04199, EC 1.17.1.8). Catalysed by 4-hydroxy-tetrahydrodipicolinate reductase: dapB.
Step 5: 2,3,4,5-Tetrahydrodipicolinate <=> LL-2,6-Diaminoheptanedioate. LL-2,6-Diaminoheptanedioate + 2-Oxoglutarate <=> 2,3,4,5-Tetrahydrodipicolinate + L-Glutamate + H2O (R07613, EC 2.6.1.83). Catalysed by LL-diaminopimelate aminotransferase: dapL (PFJ30894_02357).
Step 6: LL-2,6-Diaminoheptanedioate <=> meso-2,6-Diaminoheptanedioate (R02735, EC 5.1.1.7). Catalysed by diaminopimelate epimerase: dapF (PFJ30894_02358).
Step 7: meso-2,6-Diaminoheptanedioate => L-Lysine. meso-2,6-Diaminoheptanedioate <=> L-Lysine + CO2 (R00451, EC 4.1.1.20). Catalysed by diaminopimelate decarboxylase: lysA (PFJ30894_00551).

Further reactions
2-Oxoadipate <=> L-2-Aminoadipate. L-2-Aminoadipate + 2-Oxoglutarate <=> 2-Oxoadipate + L-Glutamate (R01939, EC 2.6.1.39). Catalysed by 2-aminoadipate transaminase: lysN (PFJ30894_01014).
N-Succinyl-2-L-amino-6-oxoheptanedioate <=> N-Succinyl-LL-2,6-diaminoheptanedioate. N-Succinyl-LL-2,6-diaminoheptanedioate + 2-Oxoglutarate <=> N-Succinyl-2-L-amino-6-oxoheptanedioate + L-Glutamate (R04475, EC 2.6.1.17). Catalysed by acetylornithine/N-succinyldiaminopimelate aminotransferase: argD (PFJ30894_02123).
meso-2,6-Diaminoheptanedioate => UDP-N-acetylmuramoyl-L-alanyl-gamma-D-glutamyl-meso-2,6-diaminopimelate. ATP + UDP-N-acetylmuramoyl-L-alanyl-D-glutamate + meso-2,6-Diaminoheptanedioate <=> ADP + Orthophosphate + UDP-N-acetylmuramoyl-L-alanyl-gamma-D-glutamyl-meso-2,6-diaminopimelate (R02788, EC 6.3.2.13). Catalysed by UDP-N-acetylmuramoyl-L-alanyl-D-glutamate--2,6-diaminopimelate ligase: murE (PFJ30894_02059).
UDP-N-acetylmuramoyl-L-alanyl-gamma-D-glutamyl-meso-2,6-diaminopimelate => UDP-N-acetylmuramoyl-L-alanyl-D-glutamyl-6-carboxy-L-lysyl-D-alanyl-D-alanine. ATP + UDP-N-acetylmuramoyl-L-alanyl-gamma-D-glutamyl-meso-2,6-diaminopimelate + D-Alanyl-D-alanine <=> ADP + Orthophosphate + UDP-N-acetylmuramoyl-L-alanyl-D-glutamyl-6-carboxy-L-lysyl-D-alanyl-D-alanine (R04617, EC 6.3.2.10). Catalysed by UDP-N-acetylmuramoyl-tripeptide--D-alanyl-D-alanine ligase: murF (PFJ30894_02058).
L-Homoserine <=> L-Aspartate 4-semialdehyde. L-Homoserine + NAD+ <=> L-Aspartate 4-semialdehyde + NADH + H+ (R01773, EC 1.1.1.3). Catalysed by homoserine dehydrogenase: hom (PFJ30894_01648).
L-Homoserine <=> L-Aspartate 4-semialdehyde. L-Homoserine + NADP+ <=> L-Aspartate 4-semialdehyde + NADPH + H+ (R01775, EC 1.1.1.3). Catalysed by homoserine dehydrogenase: hom.

Name of this pathway: Lysine biosynthesis - Phascolarctobacterium faecium
KEGG pathway pfac00300
Class: Metabolism > Amino acid metabolism

Modules complete in this genome
Lysine biosynthesis, DAP aminotransferase pathway, aspartate => lysine (M00527)
